L-methionine biosynthesis via salvage pathway in Arsenicibacter rosenii

Class: Amino-acid biosynthesis. Proteins placed by automatic annotation (unreviewed entries).

Other members. Genes: BLX24_19830 (A0A1S2VFF5)
